MapMan bin: Lipid metabolism > lipid degradation > sphingolipid degradation > ceramidase activities > alkaline ceramidase (ACER)
Species: Brassica rapa
Database: MapMan bin assignment (PLAZA 5.0)
Identifier: 5.7.5.2.2
Parent bin: Lipid metabolism > lipid degradation > sphingolipid degradation > ceramidase activities

Genes assigned to this bin (3):
- BraA01t01314Z
- BraA03t14413Z
- BraA08t33546Z
